Organism: Chara braunii
Source: MapMan bin assignment (PLAZA 5.0)

Genes assigned to this bin (1):
- CBR_g39764

MapMan bin: Lipid metabolism > lipid A biosynthesis > tetra-acyl-disaccharide kinase (LpxK)
Identifier: 5.6.5
Parent bin: Lipid metabolism > lipid A biosynthesis
